GDP-L-fucose biosynthesis via de novo pathway in Paraburkholderia bryophila

Class: Nucleotide-sugar biosynthesis. Proteins placed by automatic annotation (unreviewed entries).

Sub-pathway: GDP-L-fucose from GDP-alpha-D-mannose
Step 2 of 2: GDP-L-fucose synthase (EC 1.1.1.271). Genes: fcl (GGD40_001866, A0A7Z0B7J2)
  GDP-beta-L-fucose + NADP(+) = GDP-4-dehydro-alpha-D-rhamnose + NADPH + H(+) [RHEA:18885]
